Organism: Micromonas commoda
Source: MapMan bin assignment (PLAZA 5.0)

SOS (Salt Overly Sensitive) signalling pathway (2):
MCO04G150, MCO05G093

MapMan bin: External stimuli response > salinity
Identifier: 26.6
Parent bin: External stimuli response
Child terms with annotated genes: External stimuli response > salinity > SOS (Salt Overly Sensitive) signalling pathway (2)
